violdelphin biosynthesis

Organism: Kalanchoe laxiflora
Source: KlaxifloraCyc enzyme list, placed on PMN pathways by enzyme name (computationally predicted pathway/genome database)

Identifier: PWY-7458
Pathway class: Anthocyanin Biosynthesis
Linked pathways: delphinidin-3-O-β-D-glucoside -> anthocyanin biosynthesis (delphinidin 3-O-glucoside)
Expected taxonomic range: Magnoliopsida
Expected taxonomic range: Magnoliopsida
References: PMID 19554240, 7763601, 17174991, 12353624, 20971893, 22673029, 24179131

Summary (from the reference record of this pathway):
The occurrence of 7-polyacylated anthocyanins as the main pigments inducing blue color(s) in flowers has been reported from various plant families [PMID 19554240]. Many of them are delphinidin derivatives which have been found in the Campanulaceae family, for instance violdelphin (this pathway) [PMID 7763601], campanin [PMID 7763601] and platyconin but also in the Asteracea family where cinerarin dominates and the Goodeniaceae family with Leschenaultia blue anthocyanin 1 as the principal blue flower pigment [PMID 17174991]. The formation and color depth of the blue hues depend on the developmental stage of the sepals during anthesis [PMID 12353624] or the genetic constitution of the plants which in turn reflects the activation and specificities of the involved enzymes. The formation of delphinidin 3-O-rutinoside from delphinidin-3-O-β-D-glucoside is considered the first committed step in the violdelphin biosynthesis followed by the crucial step of the 7-O-glucosylation of the delphinidin 3-rutinoside to yield delphinidin 3-O-rutinoside-7-O-glucoside [PMID 20971893, 22673029]. The anthocyanin 3,7-diglucosides are also the initial point for the biosynthesis of pigments other than delphinidin derivatives (see cyanidin 3,7-diglucoside polyacylation biosynthesis). The noteworthiness of this pathway is the utilization of one acyl-glucose donor, i.e. 1-O-4-hydroxybenzoyl-β-D-glucose by both glucosyltransferases and acetyltransferases which further furnish the delphinidin 7-O-side chain. The donor provides both glucosyl- and p-hydroxybenzoyl groups and in doing so serves as a zwitter donor in the violdelphin biosynthesis [PMID 24179131]. The two acylation steps in the pathway, i.e. the conversion of delphinidin 3-O-rutinoside-7-O-glucoside to delphinidin 3-O-rutinoside-7-O-(6-O-(p-hydroxybenzoyl)-glucoside) and delphinidin 3-O-rutinoside-7-O-(6-O-(4-O-(glucosyl)-oxybenzoyl)-glucoside) to violdelphin have been demonstrated in crude extracts from sepals of Delphinium grandiflorum. Although the cDNA (SCPL2) for the acyl-glucose dependent anthocyanin glucoside(s) acyltransferase was obtained the expression in an recombinant organism failed but its molecular function could be confirmed in vivo in white Delphinium varieties where the gene was absent [PMID 24179131]. Two cDNA's encoding for the acyl-glucose dependent anthocyanin 7-O-(6-O-(p-hydroxybenzoyl)-glucoside) glucosyltransferase catalyzing the conversion of delphinidin 3-O-rutinoside-7-O-(6-O-(p-hydroxybenzoyl)-glucoside) to delphinidin 3-O-rutinoside-7-O-(6-O-(4-O-(glucosyl)-oxybenzoyl)-glucoside) were also isolated, expressed in E. coli and biochemically identified. Both, glucosyltransferase and acyltransferase were localized to the vacuole which coincides with the localization of violdelphin [PMID 24179131] and the occurrence of other enzymes of the pathway [PMID 20971893, 22673029].

Reaction steps:
1. UDP-β-L-rhamnose + delphinidin-3-O-β-D-glucoside => delphinidin 3-rutinoside + UDP + H+ (EC 2.4.1.-; RXN-15350)
   no enzyme is linked to this step in the database
2. delphinidin 3-rutinoside + 1-O-4-hydroxybenzoyl-β-D-glucose => delphinidin 3-O-rutinoside-7-O-glucoside + 4-hydroxybenzoate (EC 2.4.1.-; RXN-15351)
   no enzyme is linked to this step in the database
3. delphinidin 3-O-rutinoside-7-O-glucoside + 1-O-4-hydroxybenzoyl-β-D-glucose => delphinidin 3-O-rutinoside-7-O-(6-O-(p-hydroxybenzoyl)-glucoside) + D-glucopyranose (EC 2.3.1.-; RXN-15352)
   enzyme: delphinidin3-rutinoside 7-glucoside acyltransferase, encoded by Kalax.0266s0032, Kalax.0377s0053, Kalax.0075s0072, Kalax.0075s0073, Kalax.1206s0008, Kalax.1206s0009, Kalax.0302s0007, Kalax.0735s0010, Kalax.1006s0001
4. delphinidin 3-O-rutinoside-7-O-(6-O-(p-hydroxybenzoyl)-glucoside) + 1-O-4-hydroxybenzoyl-β-D-glucose => delphinidin 3-O-rutinoside-7-O-(6-O-(4-O-(glucosyl)-oxybenzoyl)-glucoside) + 4-hydroxybenzoate + H+ (EC 2.4.1.-; RXN-15353)
   no enzyme is linked to this step in the database
5. delphinidin 3-O-rutinoside-7-O-(6-O-(4-O-(glucosyl)-oxybenzoyl)-glucoside) + 1-O-4-hydroxybenzoyl-β-D-glucose => violdelphin + D-glucopyranose (EC 2.3.1.-; RXN-15354)
   enzyme: delphinidin 3-O-rutinoside-7-O-(6-O-(4-O-(glucosyl)-oxybenzoyl)-glucoside acyltransferase, encoded by Kalax.0266s0032, Kalax.0377s0053, Kalax.0075s0072, Kalax.0075s0073, Kalax.1206s0008, Kalax.1206s0009, Kalax.0302s0007, Kalax.0735s0010, Kalax.1006s0001

Genes (9): Kalax.0266s0032, Kalax.0377s0053, Kalax.0075s0072, Kalax.0075s0073, Kalax.1206s0008, Kalax.1206s0009, Kalax.0302s0007, Kalax.0735s0010, Kalax.1006s0001
